Protein homeostasis > ubiquitin-proteasome system > 26S proteasome > 19S regulatory particle > base subcomplex > regulatory component RPT1
Oryza sativa Japonica Group, MapMan bin assignment (MapMan store resource 541)

Identifier: 19.2.5.2.1.1
Parent bin: Protein homeostasis > ubiquitin-proteasome system > 26S proteasome > 19S regulatory particle > base subcomplex

Genes assigned to this bin (2):
- LOC4340376 (26S proteasome regulatory subunit 7A-like)
- LOC4330943 (26S proteasome regulatory subunit 7A-like)
